A KEGG organism pathway
Organism: Candidatus Fermentithermobacillus carboniphilus (Prokaryotes > Bacteria > other Bacillota > Fermentithermobacillus)
Projected from a reference pathway through KEGG orthologs, so not all of it need apply to this organism.
Only part of this genome's gene assignments is listed here.

Reactions
* 1-Hydroxymethylnaphthalene => 1-Naphthaldehyde. 1-Hydroxymethylnaphthalene + NAD+ <=> 1-Naphthaldehyde + NADH + H+ (R06917, EC 1.1.1.1). Catalysed by alcohol dehydrogenase, propanol-preferring: IMF26_02670.
* (2-Naphthyl)methanol => 2-Naphthaldehyde. (2-Naphthyl)methanol + NAD+ <=> 2-Naphthaldehyde + NADH + H+ (R06927, EC 1.1.1.1). Catalysed by alcohol dehydrogenase, propanol-preferring: IMF26_02670.

The pathway described above: Naphthalene degradation - Candidatus Fermentithermobacillus carboniphilus
KEGG pathway fcz00626
Class: Metabolism > Xenobiotics biodegradation and metabolism
